EMBL GEMs Pseudomonas citronellolis SJTE 3: Membrane bioenergetics
Organism: Pseudomonas citronellolis SJTE 3
3 reactions and 3 genes.
The model file names no subsystems; reactions are grouped by the subsystem or pathway that their identifiers have in BiGG, VMH, KEGG or MetaCyc, so a group may be only a fragment of its pathway.

- FMN + H+ + NADPH → NADP+ + Flavin mononucleotide reduced in the cytosol. FMN reductase  NADPH dependent, no gene assigned.
- H+ + NADH + Menaquinone 7 → NAD+ + Menaquinol 7 in the cytosol. NADH dehydrogenase  Menaquinone 7  no proton, encoded by WP_064583275.1.
- 2 H+ [cytosol] + Nitrate [cytosol] + Menaquinol 7 [cytosol] → H2O [cytosol] + Nitrite [cytosol] + 2 H+ [extracellular space] + Menaquinone 7 [cytosol]. Nitrate reductase, encoded by WP_064582187.1 and WP_064583544.1.